A KEGG organism pathway
Organism: Brassica napus (rape) (Eukaryotes > Plants > Eudicots > Mustard family)
Derived from the reference map by orthology, which does not show that the pathway is active here.

[Interactions and regulation (reference wiring, genes placed by orthology)]
- 106353023 [CHMP5] group (106353023 [CHMP5], 106358541 [CHMP5], 106389081 [CHMP5], 106419408 [CHMP5], 106428238 [CHMP5], 106440630 [CHMP5], 111214464 [CHMP5]) binds 106346350 [VPS4] group (106346350 [VPS4], 106358427 [VPS4], 106401436 [VPS4], 106415797 [VPS4], 106438421 [VPS4]).
- 106346350 [VPS4] group binds 106428317 [VTA1]/106445031 [VTA1].
- 106368506 [CHMP7]/106416113 [CHMP7] binds 106366434 [CHMP4A_B] group (106366434 [CHMP4A_B], 106366584 [CHMP4A_B], 106375461 [CHMP4A_B], 106383424 [CHMP4A_B], 106389795 [CHMP4A_B], 106445382 [CHMP4A_B], 106447110 [CHMP4A_B], 106449763 [CHMP4A_B]).
- 106366434 [CHMP4A_B] group binds 106346688 [PDCD6IP] group (106346688 [PDCD6IP], 106367056 [PDCD6IP], 106415315 [PDCD6IP], 125610215 [PDCD6IP]).
- 106354252 [CHMP1] group (106354252 [CHMP1], 106381276 [CHMP1], 106399546 [CHMP1], 106405410 [CHMP1], 106405411 [CHMP1], 106406432 [CHMP1]) binds the complex of 106346350 [VPS4] group + 106428317 [VTA1]/106445031 [VTA1] and 106359630 [CHMP2A] group (106359630 [CHMP2A], 106374359 [CHMP2A], 106389879 [CHMP2A], 106390906 [CHMP2A], 106417691 [CHMP2A], 106418627 [CHMP2A], 106434277 [CHMP2A], 106439778 [CHMP2A], 111215041 [CHMP2A], 125575612 [CHMP2A], 125583875 [CHMP2A], 106370950 [CHMP2B], 106397023 [CHMP2B]).

[Genes]
- 106350132: phosphatidylinositol 4-phosphate 5-kinase 7 isoform X1 [K00889; EC 2.7.1.68]
- 106356701: phosphatidylinositol 4-phosphate 5-kinase 5 [K00889; EC 2.7.1.68]
- 106357943: phosphatidylinositol 4-phosphate 5-kinase 7-like [K00889; EC 2.7.1.68]
- 106364936: phosphatidylinositol 4-phosphate 5-kinase 4 [K00889; EC 2.7.1.68]
- 106366579: phosphatidylinositol 4-phosphate 5-kinase 8 [K00889; EC 2.7.1.68]
- 106370061: phosphatidylinositol 4-phosphate 5-kinase 10 [K00889; EC 2.7.1.68]
- 106371146: putative 1-phosphatidylinositol-3-phosphate 5-kinase FAB1D [K00889; EC 2.7.1.68]
- 106385676: phosphatidylinositol 4-phosphate 5-kinase 6-like [K00889; EC 2.7.1.68]
- 106395066: phosphatidylinositol 4-phosphate 5-kinase 5-like [K00889; EC 2.7.1.68]
- 106397758: phosphatidylinositol 4-phosphate 5-kinase 2-like [K00889; EC 2.7.1.68]
- 106401730: phosphatidylinositol 4-phosphate 5-kinase 10-like [K00889; EC 2.7.1.68]
- 106407033: phosphatidylinositol 4-phosphate 5-kinase 10-like [K00889; EC 2.7.1.68]
- 106412440: phosphatidylinositol 4-phosphate 5-kinase 2-like [K00889; EC 2.7.1.68]
- 106415086: phosphatidylinositol 4-phosphate 5-kinase 2 [K00889; EC 2.7.1.68]
- 106416281: phosphatidylinositol 4-phosphate 5-kinase 7 [K00889; EC 2.7.1.68]
- 106416282: phosphatidylinositol 4-phosphate 5-kinase 7-like [K00889; EC 2.7.1.68]
- 106416319: phosphatidylinositol 4-phosphate 5-kinase 3 [K00889; EC 2.7.1.68]
- 106420197: phosphatidylinositol 4-phosphate 5-kinase 7-like isoform X1 [K00889; EC 2.7.1.68]
- 106424956: phosphatidylinositol 4-phosphate 5-kinase 4-like [K00889; EC 2.7.1.68]
- 106424957: phosphatidylinositol 4-phosphate 5-kinase 4 [K00889; EC 2.7.1.68]
- 106425927: phosphatidylinositol 4-phosphate 5-kinase 1 [K00889; EC 2.7.1.68]
- 106427916: phosphatidylinositol 4-phosphate 5-kinase 6 [K00889; EC 2.7.1.68]
- 106431987: phosphatidylinositol 4-phosphate 5-kinase 1 [K00889; EC 2.7.1.68]
- 106436812: phosphatidylinositol 4-phosphate 5-kinase 8-like [K00889; EC 2.7.1.68]
- 106441863: phosphatidylinositol 4-phosphate 5-kinase 5-like [K00889; EC 2.7.1.68]
- 106441864: phosphatidylinositol 4-phosphate 5-kinase 5-like [K00889; EC 2.7.1.68]
- 106443977: phosphatidylinositol 4-phosphate 5-kinase 6-like [K00889; EC 2.7.1.68]
- 106449156: phosphatidylinositol 4-phosphate 5-kinase 4-like [K00889; EC 2.7.1.68]
- 106449475: phosphatidylinositol 4-phosphate 5-kinase 4-like [K00889; EC 2.7.1.68]
- 106452775: phosphatidylinositol 4-phosphate 5-kinase 9 isoform X1 [K00889; EC 2.7.1.68]
- 106454517: phosphatidylinositol 4-phosphate 5-kinase 5 [K00889; EC 2.7.1.68]
- 111197836: phosphatidylinositol 4-phosphate 5-kinase 9 [K00889; EC 2.7.1.68]
- 111200625: phosphatidylinositol 4-phosphate 5-kinase 3-like [K00889; EC 2.7.1.68]
- 111208701: phosphatidylinositol 4-phosphate 5-kinase 4-like [K00889; EC 2.7.1.68]
- 111213531: putative phosphatidylinositol 4-phosphate 5-kinase 11 [K00889; EC 2.7.1.68]
- 111214128: phosphatidylinositol 4-phosphate 5-kinase 6-like [K00889; EC 2.7.1.68]
- 111214983: phosphatidylinositol 4-phosphate 5-kinase 4-like [K00889; EC 2.7.1.68]
- 125587525: phosphatidylinositol 4-phosphate 5-kinase 2-like [K00889; EC 2.7.1.68]
- 125588693: phosphatidylinositol 4-phosphate 5-kinase 6 [K00889; EC 2.7.1.68]
- 125593223: putative phosphatidylinositol 4-phosphate 5-kinase 11 [K00889; EC 2.7.1.68]
- 106345757: LOW QUALITY PROTEIN: phospholipase [K01115; EC 3.1.4.4]
- 106347061: phospholipase [K01115; EC 3.1.4.4]
- 106348466: phospholipase [K01115; EC 3.1.4.4]
- 106349653: phospholipase [K01115; EC 3.1.4.4]
- 106351615: phospholipase [K01115; EC 3.1.4.4]
- 106352105: phospholipase [K01115; EC 3.1.4.4]
- 106358393: phospholipase [K01115; EC 3.1.4.4]
- 106359475: phospholipase D alpha 2-like [K01115; EC 3.1.4.4]
- 106359850: phospholipase [K01115; EC 3.1.4.4]
- 106359851: phospholipase [K01115; EC 3.1.4.4]
- 106361292: phospholipase D delta-like isoform X1 [K01115; EC 3.1.4.4]
- 106367016: phospholipase [K01115; EC 3.1.4.4]
- 106370834: phospholipase [K01115; EC 3.1.4.4]
- 106382211: phospholipase [K01115; EC 3.1.4.4]
- 106382639: phospholipase [K01115; EC 3.1.4.4]
- 106384422: phospholipase [K01115; EC 3.1.4.4]
- 106387492: phospholipase [K01115; EC 3.1.4.4]
- 106388197: phospholipase [K01115; EC 3.1.4.4]
- 106388565: phospholipase [K01115; EC 3.1.4.4]
- 106389395: phospholipase [K01115; EC 3.1.4.4]
- 106400840: phospholipase [K01115; EC 3.1.4.4]
- 106401673: LOW QUALITY PROTEIN: phospholipase [K01115; EC 3.1.4.4]
- 106403843: phospholipase [K01115; EC 3.1.4.4]
- 106405207: phospholipase [K01115; EC 3.1.4.4]
- 106405744: phospholipase [K01115; EC 3.1.4.4]
- 106407643: phospholipase [K01115; EC 3.1.4.4]
- 106418138: phospholipase [K01115; EC 3.1.4.4]
- 106428589: phospholipase [K01115; EC 3.1.4.4]
- 106432327: phospholipase [K01115; EC 3.1.4.4]
- 106435786: phospholipase [K01115; EC 3.1.4.4]
- 106438788: phospholipase [K01115; EC 3.1.4.4]
- 106438789: phospholipase [K01115; EC 3.1.4.4]
- 111198530: phospholipase [K01115; EC 3.1.4.4]
- 111200343: phospholipase [K01115; EC 3.1.4.4]
- 111207705: phospholipase [K01115; EC 3.1.4.4]
- 125574832: phospholipase D alpha 1-like isoform X1 [K01115; EC 3.1.4.4]
- 125575032: phospholipase D delta-like isoform X1 [K01115; EC 3.1.4.4]
- 125575093: phospholipase D alpha 2-like isoform X1 [K01115; EC 3.1.4.4]
- 125583653: phospholipase D gamma 1-like [K01115; EC 3.1.4.4]
- 125586966: phospholipase D zeta 1 isoform X1 [K01115; EC 3.1.4.4]
- 125593869: phospholipase D zeta 2-like [K01115; EC 3.1.4.4]
- 125609497: phospholipase D alpha 2-like isoform X1 [K01115; EC 3.1.4.4]
- 106346208: dynamin-2A-like [K01528; EC 3.6.5.5]
- 106350513: dynamin-2A-like [K01528; EC 3.6.5.5]
- 106362411: dynamin-2A-like [K01528; EC 3.6.5.5]
- 106375550: dynamin-2B isoform X1 [K01528; EC 3.6.5.5]
- 106376700: dynamin-2B [K01528; EC 3.6.5.5]
- 106419793: dynamin-2A [K01528; EC 3.6.5.5]
- 106451352: dynamin-2B [K01528; EC 3.6.5.5]
- 106453106: dynamin-2A [K01528; EC 3.6.5.5]
- 106346793: heat shock 70 kDa protein 5-like [K03283]
- 106348936: heat shock 70 kDa protein 6, chloroplastic [K03283]
- 106351544: heat shock 70 kDa protein 4 [K03283]
- 106353095: heat shock 70 kDa protein 4-like [K03283]
- 106360409: heat shock 70 kDa protein 1-like [K03283]
- 106360686: heat shock 70 kDa protein 1-like [K03283]
- 106361308: heat shock 70 kDa protein 6, chloroplastic-like [K03283]
- 106361614: heat shock 70 kDa protein 1 [K03283]
- 106361615: probable mediator of RNA polymerase II transcription subunit 37e [K03283]
- 106366090: heat shock 70 kDa protein 1-like [K03283]
- 106372589: heat shock 70 kDa protein 1-like [K03283]
- 106376035: heat shock 70 kDa protein 6, chloroplastic [K03283]
- 106377472: heat shock 70 kDa protein 4 [K03283]
- 106387580: heat shock 70 kDa protein 5-like [K03283]
- 106389455: heat shock 70 kDa protein 1-like [K03283]
- 106389533: heat shock 70 kDa protein 1 [K03283]
- 106396610: heat shock 70 kDa protein 5-like [K03283]
- 106401239: heat shock 70 kDa protein 4 [K03283]
- 106406688: heat shock 70 kDa protein 5 [K03283]
- 106415486: heat shock 70 kDa protein 6, chloroplastic-like [K03283]
- 106427847: heat shock 70 kDa protein 6, chloroplastic-like [K03283]
- 106439828: heat shock 70 kDa protein 1 [K03283]
- 106440803: heat shock 70 kDa protein 6, chloroplastic [K03283]
- 125578012: heat shock 70 kDa protein 1-like [K03283]
- 125587683: heat shock 70 kDa protein 1-like [K03283]
- 125591713: heat shock 70 kDa protein 5 [K03283]
- 106370661: clathrin light chain 2 [K04645]
- 106352384: clathrin heavy chain 1 isoform X2 [K04646]
- 106353039: clathrin heavy chain 1 [K04646]
- 106388979: clathrin heavy chain 2-like [K04646]
- 106401031: clathrin heavy chain 2-like [K04646]
- 106433275: clathrin heavy chain 1-like [K04646]
- 106439169: clathrin heavy chain 2 [K04646]
- 106439273: clathrin heavy chain 1-like [K04646]
- 106452854: clathrin heavy chain 1-like [K04646]
- 106454186: clathrin heavy chain 1 [K04646]
- 111215757: clathrin heavy chain 1 [K04646]
- 106347991: actin-related protein 2/3 complex subunit 5A [K05754]
- 106426923: actin-related protein 2/3 complex subunit 5A-like [K05754]
- 125594342: actin-related protein 2/3 complex subunit 5A [K05754]
- 106391584: actin-related protein 2/3 complex subunit 4 [K05755]
- 106445794: actin-related protein 2/3 complex subunit 4 isoform X1 [K05755]
- 106381974: actin-related protein 2/3 complex subunit 3 [K05756]
- 106429131: actin-related protein 2/3 complex subunit 3 isoform X2 [K05756]
- 106387847: actin-related protein 2/3 complex subunit 1A-like [K05757]
- 106403798: actin-related protein 2/3 complex subunit 1A [K05757]
- 106437569: actin-related protein 2/3 complex subunit 1A-like [K05757]
- 106442649: actin-related protein 2/3 complex subunit 1A isoform X1 [K05757]
- 106451364: actin-related protein 2/3 complex subunit 1A [K05757]
- 106349194: actin-related protein 2/3 complex subunit 2A [K05758]
- 106351547: actin-related protein 2/3 complex subunit 2B isoform X1 [K05758]
- 106407511: actin-related protein 2/3 complex subunit 2A [K05758]
- 106421968: actin-related protein 2/3 complex subunit 2A [K05758]
- 106454723: actin-related protein 2/3 complex subunit 2B-like isoform X1 [K05758]
- 125576457: actin-related protein 2/3 complex subunit 2A-like [K05758]
- 106377097: ras-related protein RABF2b [K07887]
- 106386380: ras-related protein RABF2a-like [K07887]
- 106391297: ras-related protein RABF2a-like [K07887]
- 106394494: ras-related protein RABF1-like [K07887]
- 106411857: ras-related protein RABF1 [K07887, K07888]
- 106418571: ras-related protein RABF2a [K07887]
- 106437750: ras-related protein RABF2b [K07887, K07889]
- 125578266: ras-related protein RABF2a-like [K07887]
- 125595086: ras-related protein RABF2a [K07887]
- 106345740: ras-related protein RABG3d [K07897; EC 3.6.5.2]
- 106346764: ras-related protein RABG3f [K07897; EC 3.6.5.2]
- 106358689: ras-related protein RABG3d-like [K07897; EC 3.6.5.2]
- 106359714: ras-related protein RABG3a isoform X2 [K07897; EC 3.6.5.2]
- 106365956: ras-related protein RABG2 isoform X2 [K07897; EC 3.6.5.2]
- 106374425: ras-related protein RABG2 [K07897; EC 3.6.5.2]
- 106389234: ras-related protein RABG3f-like [K07897; EC 3.6.5.2]
- 106390276: ras-related protein RABG3f [K07897; EC 3.6.5.2]
- 106390576: ras-related protein RABG3d-like [K07897; EC 3.6.5.2]
- 106413770: ras-related protein RABG2 isoform X2 [K07897; EC 3.6.5.2]
- 106419653: ras-related protein RABG3e-like [K07897; EC 3.6.5.2]
- 106419755: ras-related protein RABG3e [K07897; EC 3.6.5.2]
- 106420672: ras-related protein RABG2 [K07897; EC 3.6.5.2]
- 106421234: ras-related protein RABG3d-like [K07897; EC 3.6.5.2]
- 106423535: ras-related protein RABG3a [K07897; EC 3.6.5.2]
- 106423536: ras-related protein RABG3a [K07897; EC 3.6.5.2]
- 106425879: ras-related protein RABG3b [K07897; EC 3.6.5.2]
- 106428612: ras-related protein RABG3d [K07897; EC 3.6.5.2]
- 106434191: ras-related protein RABG3b [K07897; EC 3.6.5.2]
- 106434800: ras-related protein RABG3e [K07897; EC 3.6.5.2]
- 106439537: ras-related protein RABG3f [K07897; EC 3.6.5.2]
- 106446870: ras-related protein RABG3f-like [K07897; EC 3.6.5.2]
- 106451616: ras-related protein RABG3d [K07897; EC 3.6.5.2]
- 106451928: ras-related protein RABG3f [K07897; EC 3.6.5.2]
- 125608966: ras-related protein RABG3f [K07897; EC 3.6.5.2]
- 106347527: ras-related protein RABE1c-like [K07901]
- 106347648: ras-related protein RABE1c-like [K07901]
- 106352841: ras-related protein RABE1a-like [K07901]
- 106357799: ras-related protein RABE1c-like [K07901]
- 106366145: ras-related protein RABE1a isoform X2 [K07901]
- 106376434: ras-related protein RABE1c isoform X1 [K07901]
- 106377201: ras-related protein RABE1c isoform X1 [K07901]
- 106382800: ras-related protein RABE1a-like isoform X1 [K07901]
- 106385565: ras-related protein RABE1c-like [K07901]
- 106386849: ras-related protein RABE1c isoform X1 [K07901]
- 106388469: ras-related protein RABE1c [K07901]
- 106402646: ras-related protein RABE1a-like [K07901]
- 106402771: ras-related protein RABE1c [K07901]
- 106405703: ras-related protein RABE1c-like [K07901]
- 106411703: ras-related protein RABE1c [K07901]
- 106418638: ras-related protein RABE1c isoform X3 [K07901]
- 106419534: ras-related protein RABE1c isoform X1 [K07901]
- 106428672: ras-related protein RABE1d isoform X1 [K07901]
- 106434373: ras-related protein RABE1c isoform X1 [K07901]
- 106440700: ras-related protein RABE1a [K07901]
- 106445552: ras-related protein RABE1a [K07901]
- 106452777: ras-related protein RABE1e [K07901]
- 111198030: ras-related protein RABE1d isoform X1 [K07901]
- 111215768: ras-related protein RABE1e isoform X1 [K07901]
- 125597757: ras-related protein RABE1c-like isoform X1 [K07901]
- 106345437: ras-related protein RABA4d-like [K07904]
- 106346261: ras-related protein RABA2a-like [K07904]
- 106347554: ras-related protein RABA2c [K07904]
- 106348962: ras-related protein RABA4c [K07904]
- 106349363: ras-related protein RABA1g [K07904]
- 106353078: ras-related protein RABA4d-like [K07904]
- 106356345: ras-related protein RABA1i-like [K07904]
- 106358352: ras-related protein RABA4b-like [K07904]
- 106361673: ras-related protein RABA1i-like [K07904]
- 106362241: ras-related protein RABA2b [K07904]
- 106365571: ras-related protein RABA1b [K07904]
- 106367031: ras-related protein RABA5c-like [K07904]
- 106370070: ras-related protein RABA3 [K07904]
- 106372478: ras-related protein RABA4a [K07904]
- 106372993: ras-related protein RABA1e [K07904]
- 106373178: ras-related protein RABA1e-like [K07904]
- 106376273: ras-related protein RABA2c [K07904]
- 106380078: ras-related protein RABA1g [K07904]
- 106381514: ras-related protein RABA4d [K07904]
- 106381679: ras-related protein RABA1c [K07904]
- 106381798: ras-related protein RABA1c [K07904]
- 106385369: ras-related protein RABA5d [K07904]
- 106385481: ras-related protein RABA5c [K07904]
- 106386022: ras-related protein RABA1i [K07904]
- 106387604: ras-related protein RABA1b-like [K07904]
- 106389192: ras-related protein RABA1g [K07904]
- 106391118: ras-related protein RABA2b [K07904]
- 106391675: ras-related protein RABA1i-like [K07904]
- 106396670: ras-related protein RABA5c [K07904]
- 106397030: ras-related protein RABA2a [K07904]
- 106399434: ras-related protein RABA5a [K07904]
- 106399537: ras-related protein RABA3-like [K07904]
- 106400179: ras-related protein RABA1i [K07904]
- 106400256: ras-related protein RABA4d [K07904]
- 106400972: ras-related protein RABA5a-like [K07904]
- 106402218: ras-related protein RABA2b-like isoform X1 [K07904]
- 106405978: ras-related protein RABA4a [K07904]
- 106406961: ras-related protein RABA5a [K07904]
- 106411636: ras-related protein RABA1b [K07904]
- 106411725: ras-related protein RABA4a [K07904]
- 106412651: ras-related protein RABA5c-like [K07904]
- 106414049: ras-related protein RABA1d [K07904]
- 106416150: ras-related protein RABA1b-like [K07904]
- 106417391: ras-related protein RABA2d-like [K07904]
- 106417590: ras-related protein RABA5a [K07904]
- 106418013: ras-related protein RABA4d [K07904]
- 106418307: ras-related protein RABA2d-like [K07904]
- 106419782: ras-related protein RABA5a [K07904]
- 106420184: ras-related protein RABA2b [K07904]
- 106420232: ras-related protein RABA1a [K07904]
- 106420520: ras-related protein RABA2d [K07904]
- 106421203: ras-related protein RABA5c [K07904]
- 106422049: ras-related protein RABA1i [K07904]
- 106429732: ras-related protein RABA1d [K07904]
- 106431767: ras-related protein RABA1d [K07904]
- 106432040: ras-related protein RABA5a [K07904]
- 106433281: ras-related protein RABA2d [K07904]
- 106434888: ras-related protein RABA1b [K07904]
- 106435394: ras-related protein RABA4d [K07904]
- 106435899: ras-related protein RABA1c [K07904]
- 106437201: ras-related protein RABA4b [K07904]
- 106437720: ras-related protein RABA5d-like [K07904]
- 106439392: ras-related protein RABA4b [K07904]
- 106439396: ras-related protein RABA1g [K07904]
- 106441256: ras-related protein RABA4a [K07904]
- 106443479: ras-related protein RABA1h-like [K07904]
- 106454843: ras-related protein RABA5d [K07904]
- 106454996: ras-related protein RABA5c-like [K07904]
- 111198708: ras-related protein RABA4c-like [K07904]
- 111198780: ras-related protein RABA1c-like [K07904]
- 111208577: ras-related protein RABA2b-like [K07904]
- 111215606: ras-related protein RABA5c [K07904]
- 125591351: ras-related protein RABA2b [K07904]
- 125602411: ras-related protein RABA1d-like [K07904]
- 125607119: ras-related protein RABA1d-like [K07904]
- 106352657: ADP-ribosylation factor 1 isoform X1 [K07937]
- 106353792: ADP-ribosylation factor 2-B-like [K07937]
- 106358121: ADP-ribosylation factor 2-B [K07937]
- 106370507: ADP-ribosylation factor 1-like 2 [K07937]
- 106371535: probable ADP-ribosylation factor At2g15310 [K07937]
- 106372109: ADP-ribosylation factor 2 isoform X2 [K07937]
- 106377344: ADP-ribosylation factor 1 [K07937]
- 106381975: ADP-ribosylation factor 1 [K07937]
- 106387709: ADP-ribosylation factor 1-like 2 [K07937]
- 106392336: ADP-ribosylation factor 1 [K07937]
- 106394586: ADP-ribosylation factor 2-B [K07937]
- 106396144: ADP-ribosylation factor 1-like [K07937]
- 106396974: ADP-ribosylation factor 1-like [K07937]
- 106406661: ADP-ribosylation factor 2-B [K07937]
- 106416445: ADP-ribosylation factor 2 isoform X1 [K07937]
- 106416731: uncharacterized protein LOC106416731 isoform X1 [K07937]
- 106418292: ADP-ribosylation factor 2-B [K07937]
- 106429137: ADP-ribosylation factor 1 [K07937]
- 106435797: ADP-ribosylation factor 1-like 2 [K07937]
- 106435950: ADP-ribosylation factor 1-like 2 [K07937]
- 106436393: ADP-ribosylation factor 1 [K07937]
- 106438320: ADP-ribosylation factor 1-like isoform X2 [K07937]
- 106444979: ADP-ribosylation factor 1 [K07937]
- 106445765: probable ADP-ribosylation factor At2g15310 [K07937]
- 106446497: ADP-ribosylation factor 2-B [K07937]
- 106450958: ADP-ribosylation factor 1 [K07937]
- 111198550: ADP-ribosylation factor 2-B [K07937]
- 111199836: ADP-ribosylation factor 2-B-like [K07937]
- 111210787: uncharacterized protein LOC111210787 [K07937]
- 125576318: ADP-ribosylation factor 2-B-like [K07937]
- 125578386: ADP-ribosylation factor 2-B [K07937]
- 125587545: ADP-ribosylation factor 1-like 2 [K07937]
- 125587796: ADP-ribosylation factor 2-B [K07937]
- 125589963: ADP-ribosylation factor 2-B [K07937]
- 125606881: ADP-ribosylation factor 1-like [K07937]
- 125606910: ADP-ribosylation factor 1-like 2 [K07937]
- 106382216: F-actin-capping protein subunit alpha [K10364]
- 106388876: F-actin-capping protein subunit alpha [K10364]
- 111214648: F-actin-capping protein subunit alpha [K10364]
- 125590113: F-actin-capping protein subunit alpha [K10364]
- 106354171: probable F-actin-capping protein subunit beta [K10365]
- 106397567: probable F-actin-capping protein subunit beta [K10365]
- 106371638: AP-2 complex subunit alpha-1 isoform X1 [K11824]
- 106376428: AP-2 complex subunit alpha-2 [K11824]
- 106427863: AP-2 complex subunit alpha-2 isoform X1 [K11824]
- 106366827: AP-2 complex subunit mu [K11826]
- 106402045: AP-2 complex subunit mu isoform X1 [K11826]
- 106406968: AP-2 complex subunit mu [K11826]
- 106416483: AP-2 complex subunit mu-like [K11826]
- 106422495: AP-2 complex subunit mu-like [K11826]
- 106436413: AP-2 complex subunit mu [K11826]
- 125600037: AP-2 complex subunit mu-like [K11826]
- 106402641: AP-2 complex subunit sigma-like [K11827]
- 106435181: AP-2 complex subunit sigma-like [K11827]
- 106449699: AP-2 complex subunit sigma [K11827]
- 111205183: AP-2 complex subunit sigma isoform X1 [K11827]
- 111207282: AP-2 complex subunit sigma [K11827]
- 125596838: AP-2 complex subunit sigma-like [K11827]
- 125605488: AP-2 complex subunit sigma-like [K11827]
- 106357924: AMSH-like ubiquitin thioesterase 2 [K11866; EC 3.4.19.12]
- 106360512: AMSH-like ubiquitin thioesterase 1 [K11866; EC 3.4.19.12]
- 106381015: AMSH-like ubiquitin thioesterase 2 isoform X1 [K11866; EC 3.4.19.12]
- 106382086: AMSH-like ubiquitin thioesterase 1 [K11866; EC 3.4.19.12]
- 106402943: LOW QUALITY PROTEIN: AMSH-like ubiquitin thioesterase 3 [K11866; EC 3.4.19.12]
- 106410144: AMSH-like ubiquitin thioesterase 3 [K11866; EC 3.4.19.12]
- 106423774: AMSH-like ubiquitin thioesterase 1 [K11866; EC 3.4.19.12]
- 111216213: AMSH-like ubiquitin thioesterase 1 [K11866; EC 3.4.19.12]
- 106353087: protein ELC-like [K12183]
- 106384486: protein ELC-like [K12183]
- 106397520: uncharacterized protein LOC106397520 [K12183]
- 106401132: protein ELC [K12183]
- 106405049: protein ELC-like [K12183]
- 106450363: protein ELC-like [K12183]
- 106364465: vacuolar protein sorting-associated protein 28 homolog 2 [K12184]
- 106375726: vacuolar protein sorting-associated protein 28 homolog 1 [K12184]
- 106376387: vacuolar protein sorting-associated protein 28 homolog 2 [K12184]
- 106433748: vacuolar protein sorting-associated protein 28 homolog 1-like [K12184]
- 106440049: vacuolar protein sorting-associated protein 28 homolog 1 [K12184]
- 111200942: vacuolar protein sorting-associated protein 28 homolog 1 [K12184]
- 106389131: vacuolar protein-sorting-associated protein 37 homolog 1 [K12185]
- 106402036: vacuolar protein-sorting-associated protein 37 homolog 1-like [K12185]
- 106402739: vacuolar protein-sorting-associated protein 37 homolog 2 [K12185]
- 106451100: vacuolar protein-sorting-associated protein 37 homolog 2 isoform X2 [K12185]
- 125609300: vacuolar protein-sorting-associated protein 37 homolog 2 isoform X1 [K12185]
- 106410516: vacuolar protein sorting-associated protein 22 homolog 1 [K12188]
- 106440907: vacuolar protein sorting-associated protein 22 homolog 1-like [K12188]
- 125579108: vacuolar protein sorting-associated protein 22 homolog 1 isoform X1 [K12188]
- 106423206: vacuolar protein sorting-associated protein 25 isoform X1 [K12189]
- 106431678: vacuolar protein sorting-associated protein 25 [K12189]
- 106419460: vacuolar protein sorting-associated protein 36 [K12190]
- 106440641: vacuolar protein sorting-associated protein 36 [K12190]
- 106359630: vacuolar protein sorting-associated protein 2 homolog 2 [K12191]
- 106374359: vacuolar protein sorting-associated protein 2 homolog 2-like [K12191]
- 106389879: vacuolar protein sorting-associated protein 2 homolog 2 [K12191]
- 106390906: vacuolar protein sorting-associated protein 2 homolog 2-like isoform X1 [K12191]
- 106417691: vacuolar protein sorting-associated protein 2 homolog 2 [K12191]
- 106418627: vacuolar protein sorting-associated protein 2 homolog 1-like [K12191]
- 106434277: vacuolar protein sorting-associated protein 2 homolog 2 isoform X1 [K12191]
- 106439778: vacuolar protein sorting-associated protein 2 homolog 1 [K12191]
- 111215041: vacuolar protein sorting-associated protein 2 homolog 2 [K12191]
- 125575612: vacuolar protein sorting-associated protein 2 homolog 2-like [K12191]
- 125583875: vacuolar protein sorting-associated protein 2 homolog 2-like [K12191]
- 106370950: vacuolar protein sorting-associated protein 2 homolog 3 [K12192]
- 106397023: vacuolar protein sorting-associated protein 2 homolog 3 [K12192]
- 106371625: vacuolar protein sorting-associated protein 24 homolog 1 isoform X2 [K12193]
- 106385218: vacuolar protein sorting-associated protein 24 homolog 1-like isoform X1 [K12193]
- 106386911: vacuolar protein sorting-associated protein 24 homolog 1 [K12193]
- 106407520: vacuolar protein sorting-associated protein 24 homolog 1-like isoform X1 [K12193]
- 106409311: vacuolar protein sorting-associated protein 24 homolog 1-like [K12193]
- 106419543: vacuolar protein sorting-associated protein 24 homolog 1 [K12193]
- 106366434: vacuolar protein sorting-associated protein 32 homolog 2 [K12194]
- 106366584: vacuolar protein sorting-associated protein 32 homolog 2-like [K12194]
- 106375461: vacuolar protein sorting-associated protein 32 homolog 2 [K12194]
- 106383424: vacuolar protein sorting-associated protein 32 homolog 1-like [K12194]
- 106389795: vacuolar protein sorting-associated protein 32 homolog 2 [K12194]
- 106445382: vacuolar protein sorting-associated protein 32 homolog 1 [K12194]
- 106447110: vacuolar protein sorting-associated protein 32 homolog 1 [K12194]
- 106449763: vacuolar protein sorting-associated protein 32 homolog 1-like [K12194]
- 106347944: vacuolar protein sorting-associated protein 20 homolog 1-like [K12195]
- 106348087: vacuolar protein sorting-associated protein 20 homolog 1 [K12195]
- 106418989: vacuolar protein sorting-associated protein 20 homolog 2 [K12195]
- 111201531: vacuolar protein sorting-associated protein 20 homolog 2-like [K12195]
- 106346350: protein SUPPRESSOR OF K(+) TRANSPORT GROWTH DEFECT 1 [K12196]
- 106358427: protein SUPPRESSOR OF K(+) TRANSPORT GROWTH DEFECT 1 [K12196]
- 106401436: protein SUPPRESSOR OF K(+) TRANSPORT GROWTH DEFECT 1 [K12196]
- 106415797: protein SUPPRESSOR OF K(+) TRANSPORT GROWTH DEFECT 1 [K12196]
- 106438421: protein SUPPRESSOR OF K(+) TRANSPORT GROWTH DEFECT 1 [K12196]
- 106354252: ESCRT-related protein CHMP1B [K12197]
- 106381276: ESCRT-related protein CHMP1B [K12197]
- 106399546: ESCRT-related protein CHMP1B [K12197]
- 106405410: ESCRT-related protein CHMP1B [K12197]
- 106405411: ESCRT-related protein CHMP1B isoform X1 [K12197]
- 106406432: ESCRT-related protein CHMP1B-like [K12197]
- 106353023: vacuolar protein sorting-associated protein 60.1 [K12198]
- 106358541: vacuolar protein sorting-associated protein 60.2 [K12198]
- 106389081: vacuolar protein sorting-associated protein 60.1 isoform X1 [K12198]
- 106419408: vacuolar protein sorting-associated protein 60.2 [K12198]
- 106428238: vacuolar protein sorting-associated protein 60.2 [K12198]
- 106440630: vacuolar protein sorting-associated protein 60.2-like isoform X1 [K12198]
- 111214464: vacuolar protein sorting-associated protein 60.1-like [K12198]
- 106428317: protein HOMOLOG OF MAMMALIAN LYST-INTERACTING PROTEIN 5 [K12199]
- 106445031: protein HOMOLOG OF MAMMALIAN LYST-INTERACTING PROTEIN 5 [K12199]
- 106346688: vacuolar-sorting protein BRO1 [K12200]
- 106367056: vacuolar-sorting protein BRO1 [K12200]
- 106415315: vacuolar-sorting protein BRO1 [K12200]
- 125610215: vacuolar-sorting protein BRO1-like [K12200]
- 106347537: epsin-like [K12471]
- 106383015: clathrin interactor EPSIN 1 [K12471]
- 106383618: clathrin interactor EPSIN 1-like [K12471]
- 106388306: clathrin interactor EPSIN 2 [K12471]
- 106391856: clathrin interactor EPSIN 2 isoform X1 [K12471]
- 106396175: clathrin interactor EPSIN 2-like [K12471]
- 106408061: epsin [K12471]
- 106421119: clathrin interactor EPSIN 2 [K12471]
- 106424634: clathrin interactor EPSIN 1-like isoform X1 [K12471]
- 106430908: clathrin interactor EPSIN 1-like [K12471]
- 125574859: clathrin interactor EPSIN 2-like isoform X1 [K12471]
- 125575122: clathrin interactor EPSIN 2-like [K12471]
- 106347370: epidermal growth factor receptor substrate 15-like 1 [K12472]
- 106348602: uncharacterized calcium-binding protein C800.10c [K12472]
- 106371067: epidermal growth factor receptor substrate 15-like 1 [K12472]
- 106401013: epidermal growth factor receptor substrate 15-like 1 isoform X1 [K12472]
- 106425957: epidermal growth factor receptor substrate 15-like 1 [K12472]
- 106396901: vacuolar protein sorting-associated protein 45 homolog [K12479]
- 106411160: vacuolar protein sorting-associated protein 45 homolog isoform X1 [K12479]
- 106440398: vacuolar protein sorting-associated protein 45 homolog isoform X1 [K12479]
- 106451253: vacuolar protein sorting-associated protein 45 homolog [K12479]
- 106346173: EH domain-containing protein 1 [K12483]
- 106357508: EH domain-containing protein 1 isoform X1 [K12483]
- 106366123: EH domain-containing protein 2 isoform X1 [K12483]
- 106366903: EH domain-containing protein 2 isoform X1 [K12483]
- 106401452: EH domain-containing protein 1 isoform X1 [K12483]
- 106401823: EH domain-containing protein 1 [K12483]
- 125608829: EH domain-containing protein 1-like isoform X1 [K12483]
- 106345292: probable ADP-ribosylation factor GTPase-activating protein AGD15 isoform X1 [K12486]
- 106347484: probable ADP-ribosylation factor GTPase-activating protein AGD15 [K12486]
- 106361004: ADP-ribosylation factor GTPase-activating protein AGD12 [K12486]
- 106369025: probable ADP-ribosylation factor GTPase-activating protein AGD13 [K12486]
- 106375696: ADP-ribosylation factor GTPase-activating protein AGD12 isoform X1 [K12486]
- 106380939: ADP-ribosylation factor GTPase-activating protein AGD5-like [K12486]
- 106385912: probable ADP-ribosylation factor GTPase-activating protein AGD11 [K12486]
- 106390127: ADP-ribosylation factor GTPase-activating protein AGD5 [K12486]
- 106402108: probable ADP-ribosylation factor GTPase-activating protein AGD11 isoform X1 [K12486]
- 106403051: probable ADP-ribosylation factor GTPase-activating protein AGD13 [K12486]
- 106409921: probable ADP-ribosylation factor GTPase-activating protein AGD13 [K12486]
- 106421204: ADP-ribosylation factor GTPase-activating protein AGD12-like isoform X1 [K12486]
- 106422898: probable ADP-ribosylation factor GTPase-activating protein AGD15 isoform X1 [K12486]
- 106423185: ADP-ribosylation factor GTPase-activating protein AGD5 [K12486]
- 106427983: LOW QUALITY PROTEIN: probable ADP-ribosylation factor GTPase-activating protein AGD11 [K12486]
- 106431325: probable ADP-ribosylation factor GTPase-activating protein AGD11 [K12486]
- 106431883: probable ADP-ribosylation factor GTPase-activating protein AGD15 [K12486]
- 106437198: ADP-ribosylation factor GTPase-activating protein AGD5-like isoform X1 [K12486]
- 106437541: ADP-ribosylation factor GTPase-activating protein AGD5-like [K12486]
- 106438361: ADP-ribosylation factor GTPase-activating protein AGD12-like [K12486]
- 106440349: ADP-ribosylation factor GTPase-activating protein AGD12-like [K12486]
- 106440430: ADP-ribosylation factor GTPase-activating protein AGD12 [K12486]
- 106443804: probable ADP-ribosylation factor GTPase-activating protein AGD13 [K12486]
- 106452862: probable ADP-ribosylation factor GTPase-activating protein AGD11 [K12486]
- 111199722: ADP-ribosylation factor GTPase-activating protein AGD12 isoform X2 [K12486]
- 111214628: probable ADP-ribosylation factor GTPase-activating protein AGD11 [K12486]
- 125574940: ADP-ribosylation factor GTPase-activating protein AGD12-like isoform X1 [K12486]
- 125574951: probable ADP-ribosylation factor GTPase-activating protein AGD11 [K12486]
- 125579148: ADP-ribosylation factor GTPase-activating protein AGD5-like [K12486]
- 125591242: ADP-ribosylation factor GTPase-activating protein AGD5-like [K12486]
- 125609005: probable ADP-ribosylation factor GTPase-activating protein AGD15 isoform X1 [K12486]
- 106347752: ADP-ribosylation factor GTPase-activating protein AGD1-like isoform X2 [K12489]
- 106350152: ADP-ribosylation factor GTPase-activating protein AGD4 isoform X1 [K12489]
- 106357940: ADP-ribosylation factor GTPase-activating protein AGD4 isoform X1 [K12489]
- 106366577: ADP-ribosylation factor GTPase-activating protein AGD2 isoform X1 [K12489]
- 106372304: ADP-ribosylation factor GTPase-activating protein AGD3 isoform X1 [K12489]
- 106382762: ADP-ribosylation factor GTPase-activating protein AGD1 [K12489]
- 106421847: ADP-ribosylation factor GTPase-activating protein AGD1-like [K12489]
- 106431710: LOW QUALITY PROTEIN: ADP-ribosylation factor GTPase-activating protein AGD1 [K12489]
- 106431954: ADP-ribosylation factor GTPase-activating protein AGD3 [K12489]
- 106452563: ADP-ribosylation factor GTPase-activating protein AGD2 isoform X1 [K12489]
- 106454828: ADP-ribosylation factor GTPase-activating protein AGD3-like [K12489]
- 111201491: ADP-ribosylation factor GTPase-activating protein AGD3 [K12489]
- 125596301: ADP-ribosylation factor GTPase-activating protein AGD1-like [K12489]
- 125601368: ADP-ribosylation factor GTPase-activating protein AGD1-like [K12489]
- 106382794: probable ADP-ribosylation factor GTPase-activating protein AGD6 [K12492]
- 106392843: ADP-ribosylation factor GTPase-activating protein AGD7 [K12492]
- 106401202: ADP-ribosylation factor GTPase-activating protein AGD7 isoform X1 [K12492]
- 106413599: ADP-ribosylation factor GTPase-activating protein AGD7-like [K12492]
- 106427754: ADP-ribosylation factor GTPase-activating protein AGD7-like [K12492]
- 106440709: probable ADP-ribosylation factor GTPase-activating protein AGD6 [K12492]
- 106445776: probable ADP-ribosylation factor GTPase-activating protein AGD6 [K12492]
- 106451039: ADP-ribosylation factor GTPase-activating protein AGD7 [K12492]
- 106364516: ADP-ribosylation factor GTPase-activating protein AGD10-like [K12493]
- 106376955: probable ADP-ribosylation factor GTPase-activating protein AGD9 [K12493]
- 106391862: probable ADP-ribosylation factor GTPase-activating protein AGD8 [K12493]
- 106411163: probable ADP-ribosylation factor GTPase-activating protein AGD9 [K12493]
- 106411421: probable ADP-ribosylation factor GTPase-activating protein AGD8 [K12493]
- 106427237: probable ADP-ribosylation factor GTPase-activating protein AGD8 [K12493]
- 106440211: probable ADP-ribosylation factor GTPase-activating protein AGD8 [K12493]
- 106450193: ADP-ribosylation factor GTPase-activating protein AGD10-like [K12493]
- 111215822: ADP-ribosylation factor GTPase-activating protein AGD10-like [K12493]
- 106368506: charged multivesicular body protein 7-like [K15053]
- 106416113: charged multivesicular body protein 7-like isoform X1 [K15053]
- 106349300: actin-related protein 2-like [K17260]
- 106376971: actin-related protein 2 [K17260]
- 106413988: actin-related protein 2 [K17260]
- 106413989: actin-related protein 2 [K17260]
- 106422664: sorting nexin 1-like [K17917]
- 106432228: sorting nexin 1 [K17917]
- 125579096: sorting nexin 1-like [K17917]
- 106375252: brefeldin A-inhibited guanine nucleotide-exchange protein 4 isoform X1 [K18442]
- 106405352: brefeldin A-inhibited guanine nucleotide-exchange protein 2 [K18442]
- 106426028: brefeldin A-inhibited guanine nucleotide-exchange protein 3 [K18442]
- 106433262: brefeldin A-inhibited guanine nucleotide-exchange protein 1 isoform X1 [K18442]
- 106434161: brefeldin A-inhibited guanine nucleotide-exchange protein 3 [K18442]
- 106435538: brefeldin A-inhibited guanine nucleotide-exchange protein 1 isoform X1 [K18442]
- 106445043: brefeldin A-inhibited guanine nucleotide-exchange protein 2 [K18442]
- 106454724: brefeldin A-inhibited guanine nucleotide-exchange protein 4-like isoform X1 [K18442]
- 106346538: ARF guanine-nucleotide exchange factor GNOM [K18443]
- 106352670: ARF guanine-nucleotide exchange factor GNL1 [K18443]
- 106370806: ARF guanine-nucleotide exchange factor GNL2 [K18443]
- 106377450: ARF guanine-nucleotide exchange factor GNOM [K18443]
- 106382937: ARF guanine-nucleotide exchange factor GNL1 [K18443]
- 106431314: ARF guanine-nucleotide exchange factor GNL2 [K18443]
- 106432323: ARF guanine-nucleotide exchange factor GNL1 [K18443]
- 106446048: ARF guanine-nucleotide exchange factor GNL1 [K18443]
- 106371289: vacuolar protein sorting-associated protein 26A-like [K18466]
- 106376118: vacuolar protein sorting-associated protein 26B [K18466]
- 106380963: vacuolar protein sorting-associated protein 26A [K18466]
- 106390638: vacuolar protein sorting-associated protein 26A [K18466]
- 106402497: vacuolar protein sorting-associated protein 26B [K18466]
- 106418473: vacuolar protein sorting-associated protein 26A-like [K18466]
- 106347599: vacuolar protein sorting-associated protein 29 [K18467]
- 106425475: vacuolar protein sorting-associated protein 29 [K18467]
- 106451842: vacuolar protein sorting-associated protein 29 [K18467]
- 125610311: vacuolar protein sorting-associated protein 29-like [K18467]
- 106367726: vacuolar protein sorting-associated protein 35C [K18468]
- 106406283: vacuolar protein sorting-associated protein 35B isoform X1 [K18468]
- 106412231: vacuolar protein sorting-associated protein 35B isoform X1 [K18468]
- 106418243: vacuolar protein sorting-associated protein 35A [K18468]
- 106421615: vacuolar protein sorting-associated protein 35B isoform X1 [K18468]
- 106453782: vacuolar protein sorting-associated protein 35A [K18468]
- 111209158: vacuolar protein sorting-associated protein 35C [K18468]
- 125606930: vacuolar protein sorting-associated protein 35C-like isoform X1 [K18468]
- 106359325: actin-related protein 3 isoform X1 [K18584]
- 106382357: actin-related protein 3 isoform X1 [K18584]
- 106397187: actin-related protein 3 [K18584]
- 125577177: actin-related protein 3-like isoform X1 [K18584]
- 125610185: actin-related protein 3 [K18584]
- 111207722: senescence/dehydration-associated protein At4g35985, chloroplastic [K19366]

This pathway is Endocytosis - Brassica napus (rape).
KEGG pathway bna04144
Class: Cellular Processes > Transport and catabolism
